Galactose metabolism in Strongylus vulgaris

Class: Carbohydrate metabolism. Proteins placed by automatic annotation (unreviewed entries).

Member: UDP-glucose--hexose-1-phosphate uridylyltransferase (EC 2.7.7.12). Genes: SVUK_LOCUS3762 (A0A3P7ITB1)
  alpha-D-galactose 1-phosphate + UDP-alpha-D-glucose = alpha-D-glucose 1-phosphate + UDP-alpha-D-galactose [RHEA:13989]
Member: aldose 1-epimerase (EC 5.1.3.3). Genes: SVUK_LOCUS6701 (A0A3P7IV61), SVUK_LOCUS5306 (A0A3P7KRW4)
  alpha-D-galactose = beta-D-galactose [RHEA:28675]
